Pathway: Ribosome biogenesis in eukaryotes - Shewanella psychrophila
KEGG pathway spsw03008
Organism: Shewanella psychrophila (Prokaryotes > Bacteria > other Gammaproteobacteria > Shewanella)
Genes are placed on KEGG's reference pathway by orthology. The organism may not use every step.
Class: Genetic Information Processing > Translation

[Genes]
* Sps_02435: RNAse III [K03685; EC 3.1.26.3]
* Sps_05090: oligoribonuclease (3'->5' exoribonuclease) [K13288; EC 3.1.-.-]
* Sps_02794: serine/threonine protein kinase involved in cell cycle control [K07178; EC 2.7.11.1]
